Organism: Oryza longistaminata
Source: PlantRegMap (part 2 of 3)
Method: promoter motif matches that lie in conserved elements or pass the FunTFBS conservation filter

Targets with a motif in a conserved element, continued:
KN539326.1_FG004, KN539784.1_FG006, KN538688.1_FG171, KN538748.1_FG010, KN538781.1_FG003, KN539643.1_FG005, KN538736.1_FG059, KN538685.1_FG011, KN540527.1_FG003, KN538727.1_FG034, KN539010.1_FG009, KN538843.1_FG007, KN538690.1_FG071, KN539640.1_FG004, KN538914.1_FG018, KN538688.1_FG016, KN538692.1_FG067, KN539453.1_FG001, KN538780.1_FG014, KN539930.1_FG009, KN538701.1_FG096, KN538724.1_FG005, KN539152.1_FG010, KN542068.1_FG003, KN538686.1_FG057,
KN539667.1_FG006, KN541195.1_FG006, KN538841.1_FG056, KN538690.1_FG045, KN538771.1_FG009, KN538699.1_FG073, KN539017.1_FG003, KN538819.1_FG001, KN538917.1_FG003, KN539281.1_FG004, KN538755.1_FG002, KN540207.1_FG003, KN538700.1_FG096, KN539246.1_FG014, KN539133.1_FG009, KN538811.1_FG011, KN539007.1_FG015, KN538723.1_FG014, KN538696.1_FG010, KN538686.1_FG002, KN538794.1_FG036, KN540896.1_FG002, KN538813.1_FG009, KN538928.1_FG017, KN538832.1_FG009,
KN540450.1_FG007, KN541329.1_FG002, KN540229.1_FG002, KN539629.1_FG005, KN539265.1_FG003, KN539171.1_FG009, KN538771.1_FG007, KN538866.1_FG032, KN540376.1_FG003, KN539229.1_FG008, KN539185.1_FG010, KN538983.1_FG027, KN538886.1_FG001, KN538849.1_FG001, KN539327.1_FG002, KN541799.1_FG005, KN541724.1_FG001, KN539263.1_FG004, KN538721.1_FG017, KN539239.1_FG005, KN539195.1_FG018, KN541031.1_FG003, KN539131.1_FG003, KN538822.1_FG011, KN538715.1_FG065,
KN538792.1_FG002, KN541031.1_FG004, KN538821.1_FG040, KN538709.1_FG060, KN539572.1_FG003, KN538794.1_FG029, KN539640.1_FG007, KN539849.1_FG001, KN539095.1_FG016, KN540695.1_FG006, KN538947.1_FG013, KN541241.1_FG001, KN538763.1_FG044, KN539754.1_FG002, KN539267.1_FG019, KN539110.1_FG002, KN539104.1_FG009, KN539032.1_FG009, KN540695.1_FG003, KN541042.1_FG002, KN539381.1_FG001, KN539067.1_FG020, KN538853.1_FG040, KN538791.1_FG007, KN538702.1_FG060,
KN538693.1_FG005, KN539521.1_FG011, KN538719.1_FG074, KN541793.1_FG001, KN540895.1_FG002, KN539090.1_FG008, KN538910.1_FG014, KN540151.1_FG001, KN539253.1_FG009, KN538980.1_FG009, KN538813.1_FG015, KN539006.1_FG011, KN539707.1_FG010, KN539988.1_FG009, KN538856.1_FG002, KN538715.1_FG055, KN540146.1_FG003, KN539091.1_FG016, KN539355.1_FG004, KN542347.1_FG001, KN539067.1_FG003, KN538813.1_FG060, KN539623.1_FG008, KN538859.1_FG006, KN540339.1_FG004,
KN540465.1_FG003, KN538773.1_FG029, KN539065.1_FG009, KN538899.1_FG005, KN542516.1_FG001, KN540184.1_FG006, KN539016.1_FG013, KN541296.1_FG002, KN538731.1_FG066, KN540116.1_FG001, KN540455.1_FG005, KN539390.1_FG011, KN539057.1_FG014, KN539771.1_FG001, KN541025.1_FG003, KN538828.1_FG034, KN539431.1_FG010, KN538812.1_FG008, KN538949.1_FG011, KN538716.1_FG068, KN539478.1_FG004, KN539454.1_FG001, KN541915.1_FG002, KN538684.1_FG047, KN538824.1_FG047,
KN538736.1_FG049, KN539256.1_FG005, KN538746.1_FG042, KN540829.1_FG003, KN538717.1_FG014, KN540345.1_FG001, KN540711.1_FG004, KN540031.1_FG007, KN538775.1_FG039, KN540862.1_FG003, KN540000.1_FG001, KN540214.1_FG004, KN538770.1_FG043, KN539448.1_FG005, KN538692.1_FG036, KN539477.1_FG018, KN539910.1_FG008, KN538967.1_FG006, KN538781.1_FG047, KN538800.1_FG003, KN538773.1_FG036, KN538822.1_FG042, KN538736.1_FG018, KN538816.1_FG008, KN538705.1_FG029,
KN538856.1_FG032, KN539793.1_FG006, KN538806.1_FG015, KN538924.1_FG003, KN538869.1_FG013, KN538681.1_FG229, KN538925.1_FG004, KN538714.1_FG001, KN539013.1_FG017, KN538752.1_FG008, KN541718.1_FG005, KN538875.1_FG006, KN538682.1_FG064, KN538912.1_FG017, KN538827.1_FG021, KN539517.1_FG005, KN539664.1_FG009, KN538707.1_FG035, KN539232.1_FG001, KN539930.1_FG001, KN539582.1_FG001, KN539080.1_FG003, KN539684.1_FG013, KN538795.1_FG012, KN540230.1_FG004,
KN539331.1_FG003, KN539135.1_FG006, KN539179.1_FG006, KN541055.1_FG003, KN541062.1_FG002, KN538788.1_FG028, KN539268.1_FG002, KN540062.1_FG003, KN539127.1_FG006, KN538900.1_FG002, KN539546.1_FG001, KN538881.1_FG038, KN538864.1_FG010, KN538727.1_FG001, KN539162.1_FG008, KN542840.1_FG002, KN538717.1_FG090, KN538848.1_FG043, KN540174.1_FG003, KN538987.1_FG008, KN540336.1_FG003, KN539583.1_FG006, KN538711.1_FG007, KN539223.1_FG009, KN538834.1_FG018,
KN538842.1_FG027, KN538702.1_FG059, KN540024.1_FG005, KN538909.1_FG014, KN539136.1_FG004, KN538724.1_FG104, KN540933.1_FG002, KN539236.1_FG009, KN538695.1_FG009, KN539465.1_FG002, KN538903.1_FG004, KN538849.1_FG014, KN539080.1_FG013, KN539443.1_FG003, KN539121.1_FG012, KN538688.1_FG006, KN540796.1_FG001, KN538743.1_FG015, KN539176.1_FG011, KN539138.1_FG001, KN539643.1_FG001, KN540695.1_FG005, KN539424.1_FG010, KN538723.1_FG022, KN538839.1_FG002,
KN538864.1_FG007, KN538957.1_FG007, KN538686.1_FG127, KN539468.1_FG001, KN539448.1_FG007, KN539152.1_FG003, KN538849.1_FG006, KN538727.1_FG051, KN539049.1_FG011, KN538916.1_FG015, KN539061.1_FG022, KN539108.1_FG001, KN539394.1_FG001, KN541474.1_FG002, KN539061.1_FG020, KN539603.1_FG001, KN538999.1_FG007, KN538834.1_FG016, KN538741.1_FG044, KN539667.1_FG002, KN539735.1_FG001, KN539016.1_FG014, KN539525.1_FG003, KN540039.1_FG004, KN538718.1_FG008,
KN539425.1_FG008, KN538946.1_FG007, KN539620.1_FG008, KN538921.1_FG007, KN538812.1_FG053, KN538743.1_FG045, KN538928.1_FG015, KN539723.1_FG007, KN538760.1_FG050, KN538688.1_FG108, KN538688.1_FG052, KN540636.1_FG001, KN538710.1_FG055, KN538925.1_FG008, KN538859.1_FG045, KN538944.1_FG003, KN541300.1_FG003, KN539061.1_FG017, KN539034.1_FG014, KN539029.1_FG012, KN539988.1_FG001, KN539468.1_FG005, KN538817.1_FG013, KN539479.1_FG004, KN538728.1_FG009,
KN539031.1_FG022, KN540909.1_FG007, KN538709.1_FG063, KN540293.1_FG006, KN538700.1_FG046, KN540404.1_FG002, KN538842.1_FG019, KN538766.1_FG018, KN538723.1_FG061, KN541031.1_FG001, KN538714.1_FG081, KN538898.1_FG006, KN538724.1_FG017, KN539904.1_FG001, KN538691.1_FG099, KN540023.1_FG007, KN541716.1_FG001, KN540043.1_FG002, KN538710.1_FG062, KN540111.1_FG001, KN539417.1_FG005, KN541910.1_FG002, KN539263.1_FG001, KN540275.1_FG001, KN538886.1_FG004,
KN539420.1_FG009, KN538682.1_FG251, KN538686.1_FG080, KN539187.1_FG010, KN538689.1_FG081, KN540414.1_FG002, KN538817.1_FG015, KN538856.1_FG010, KN539415.1_FG007, KN538829.1_FG003, KN539129.1_FG010, KN540714.1_FG003, KN538702.1_FG079, KN541125.1_FG001, KN539362.1_FG012, KN538995.1_FG018, KN539006.1_FG007, KN538800.1_FG031, KN539420.1_FG001, KN539223.1_FG007, KN539138.1_FG005, KN538826.1_FG062, KN539957.1_FG004, KN539023.1_FG007, KN538986.1_FG025,
KN539318.1_FG014, KN538820.1_FG005, KN538867.1_FG005, KN538785.1_FG016, KN542067.1_FG001, KN539935.1_FG006, KN538767.1_FG002, KN539043.1_FG014, KN538983.1_FG004, KN538699.1_FG087, KN539706.1_FG008, KN538946.1_FG010, KN538785.1_FG052, KN539484.1_FG007, KN539845.1_FG008, KN539067.1_FG008, KN538874.1_FG019, KN540146.1_FG009, KN538766.1_FG058, KN538863.1_FG006, KN538973.1_FG007, KN540422.1_FG005, KN539795.1_FG008, KN538864.1_FG004, KN539681.1_FG011,
KN539920.1_FG002, KN539125.1_FG019, KN538939.1_FG016, KN541835.1_FG001, KN539536.1_FG003, KN539434.1_FG001, KN538711.1_FG054, KN540394.1_FG003, KN538790.1_FG036, KN538835.1_FG027, KN538836.1_FG002, KN538753.1_FG002, KN538853.1_FG029, KN542691.1_FG001, KN538862.1_FG039, KN539973.1_FG005, KN539274.1_FG012, KN539433.1_FG010, KN538811.1_FG008, KN539842.1_FG010, KN538859.1_FG005, KN539073.1_FG001, KN539936.1_FG005, KN541000.1_FG004, KN539528.1_FG014,
KN539329.1_FG009, KN540417.1_FG003, KN539349.1_FG007, KN538685.1_FG004, KN538880.1_FG014, KN539673.1_FG011, KN541799.1_FG002, KN539515.1_FG006, KN540813.1_FG007, KN538740.1_FG051, KN539533.1_FG002, KN538707.1_FG010, KN541965.1_FG001, KN538995.1_FG001, KN540842.1_FG001, KN538890.1_FG011, KN541131.1_FG002, KN539707.1_FG008, KN539003.1_FG017, KN539356.1_FG006, KN539631.1_FG010, KN538726.1_FG089, KN538960.1_FG006, KN538853.1_FG008, KN538690.1_FG085,
KN539341.1_FG010, KN538739.1_FG002, KN539080.1_FG002, KN538804.1_FG001, KN538690.1_FG078, KN538745.1_FG030, KN538688.1_FG187, KN538716.1_FG010, KN539931.1_FG004, KN538685.1_FG082, KN538681.1_FG145, KN538691.1_FG106, KN539129.1_FG005, KN539031.1_FG010, KN538766.1_FG040, KN539425.1_FG007, KN539370.1_FG004, KN538909.1_FG017, KN541748.1_FG002, KN540104.1_FG004, KN539783.1_FG001, KN538728.1_FG029, KN538868.1_FG011, KN539046.1_FG016, KN538701.1_FG036,
KN538857.1_FG020, KN539360.1_FG009, KN539009.1_FG004, KN540694.1_FG004, KN538889.1_FG001, KN539777.1_FG007, KN540214.1_FG008, KN540700.1_FG002, KN538751.1_FG049, KN541982.1_FG003, KN539129.1_FG014, KN539243.1_FG007, KN538940.1_FG003, KN538810.1_FG012, KN539308.1_FG004, KN538781.1_FG039, KN540110.1_FG005, KN538684.1_FG052, KN543140.1_FG001, KN540932.1_FG003, KN538918.1_FG009, KN539674.1_FG008, KN541025.1_FG001, KN538769.1_FG039, KN539821.1_FG005,
KN538969.1_FG012, KN539700.1_FG011, KN539484.1_FG001, KN539125.1_FG002, KN538743.1_FG013, KN541249.1_FG003, KN539628.1_FG003, KN539256.1_FG013, KN539191.1_FG006, KN541209.1_FG007, KN540282.1_FG008, KN538712.1_FG014, KN539583.1_FG008, KN538708.1_FG016, KN539344.1_FG013, KN540725.1_FG001, KN540251.1_FG003, KN540676.1_FG003, KN540909.1_FG004, KN538724.1_FG004, KN539966.1_FG003, KN539005.1_FG007, KN539049.1_FG010, KN539849.1_FG004, KN538701.1_FG097,
KN538724.1_FG046, KN538700.1_FG093, KN539485.1_FG009, KN539076.1_FG008, KN539714.1_FG005, KN538751.1_FG058, KN538889.1_FG012, KN539293.1_FG003, KN538994.1_FG003, KN538898.1_FG004, KN538690.1_FG129, KN539000.1_FG007, KN538921.1_FG005, KN538777.1_FG008, KN539266.1_FG010, KN539041.1_FG013, KN539358.1_FG010, KN538686.1_FG081, KN540120.1_FG001, KN540827.1_FG005, KN538810.1_FG002, KN540177.1_FG004, KN538742.1_FG057, KN540192.1_FG003, KN539693.1_FG007,
KN539067.1_FG018, KN538701.1_FG017, KN540144.1_FG002, KN538999.1_FG009, KN538842.1_FG013, KN539764.1_FG007, KN538869.1_FG034, KN538976.1_FG004, KN538778.1_FG010, KN538903.1_FG001, KN539209.1_FG007, KN538855.1_FG003, KN539606.1_FG006, KN540116.1_FG006, KN538933.1_FG012, KN538727.1_FG006, KN538830.1_FG001, KN538758.1_FG018, KN539667.1_FG003, KN539221.1_FG011, KN539095.1_FG004, KN539694.1_FG007, KN538723.1_FG002, KN539161.1_FG012, KN538730.1_FG031,
KN539764.1_FG005, KN541230.1_FG005, KN539329.1_FG015, KN539641.1_FG009, KN539856.1_FG003, KN538727.1_FG040, KN539100.1_FG013, KN540507.1_FG007, KN539100.1_FG014, KN539454.1_FG009, KN538775.1_FG004, KN538681.1_FG213, KN539561.1_FG010, KN539414.1_FG010, KN538779.1_FG019, KN539477.1_FG008, KN538999.1_FG001, KN538834.1_FG037, KN539417.1_FG006, KN538714.1_FG006, KN538768.1_FG003, KN539728.1_FG010, KN538863.1_FG033, KN538695.1_FG066, KN538717.1_FG045,
KN539661.1_FG004, KN539234.1_FG013, KN538690.1_FG003, KN540881.1_FG001, KN538885.1_FG001, KN539802.1_FG005, KN539090.1_FG002, KN539445.1_FG004, KN538862.1_FG041, KN540979.1_FG001, KN538687.1_FG068, KN539604.1_FG008, KN538755.1_FG011, KN538870.1_FG017, KN539004.1_FG012, KN538773.1_FG004, KN539480.1_FG007, KN539637.1_FG006, KN539633.1_FG003, KN539873.1_FG002, KN538733.1_FG062, KN538856.1_FG009, KN538986.1_FG021, KN538828.1_FG001, KN538977.1_FG009,
KN538933.1_FG011, KN540176.1_FG001, KN539451.1_FG002, KN539411.1_FG002, KN538693.1_FG001, KN538702.1_FG076, KN539159.1_FG008, KN539103.1_FG010, KN542872.1_FG001, KN538731.1_FG007, KN539727.1_FG009, KN539183.1_FG013, KN539469.1_FG003, KN538745.1_FG076, KN538707.1_FG033, KN538777.1_FG010, KN539387.1_FG005, KN540700.1_FG003, KN539157.1_FG011, KN541803.1_FG001, KN539864.1_FG002, KN539829.1_FG004, KN538688.1_FG045, KN538845.1_FG011, KN538876.1_FG005,
KN538775.1_FG030, KN538809.1_FG044, KN538711.1_FG051, KN540087.1_FG007, KN539115.1_FG007, KN540150.1_FG003, KN538911.1_FG010, KN539080.1_FG006, KN539068.1_FG010, KN538708.1_FG093, KN541525.1_FG001, KN540711.1_FG002, KN539256.1_FG010, KN538883.1_FG021, KN539005.1_FG017, KN538744.1_FG038, KN538711.1_FG108, KN539762.1_FG007, KN538723.1_FG015, KN540071.1_FG003, KN538815.1_FG015, KN538778.1_FG050, KN538710.1_FG037, KN541102.1_FG003, KN539239.1_FG008,
KN539215.1_FG001, KN538681.1_FG311, KN539828.1_FG010, KN542376.1_FG002, KN538833.1_FG007, KN539782.1_FG001, KN539825.1_FG005, KN538738.1_FG005, KN541296.1_FG003, KN539986.1_FG003, KN540083.1_FG003, KN539125.1_FG012, KN538910.1_FG001, KN538955.1_FG002, KN539355.1_FG002, KN538733.1_FG001, KN539185.1_FG009, KN540132.1_FG003, KN540327.1_FG006, KN539097.1_FG008, KN539124.1_FG011, KN538681.1_FG220, KN538903.1_FG018, KN539044.1_FG003, KN538688.1_FG055,
KN539506.1_FG002, KN541207.1_FG002, KN539220.1_FG008, KN539340.1_FG011, KN539242.1_FG001, KN538711.1_FG017, KN541922.1_FG002, KN541960.1_FG002, KN539120.1_FG007, KN539137.1_FG001, KN539075.1_FG004, KN539684.1_FG011, KN538929.1_FG018, KN539295.1_FG001, KN538721.1_FG024, KN538961.1_FG011, KN539097.1_FG010, KN538710.1_FG013, KN539674.1_FG006, KN539262.1_FG001, KN539806.1_FG004, KN539397.1_FG006, KN541704.1_FG001, KN540257.1_FG001, KN539425.1_FG001,
KN539360.1_FG006, KN538745.1_FG020, KN539510.1_FG015, KN538853.1_FG027, KN542748.1_FG001, KN538776.1_FG009, KN539668.1_FG006, KN542926.1_FG002, KN538722.1_FG040, KN538685.1_FG133, KN539124.1_FG005, KN540541.1_FG003, KN539746.1_FG010, KN538866.1_FG002, KN539284.1_FG003, KN538848.1_FG010, KN538987.1_FG002, KN540010.1_FG004, KN539196.1_FG010, KN539882.1_FG007, KN539546.1_FG008, KN539477.1_FG004, KN538868.1_FG012, KN539258.1_FG001, KN539625.1_FG008,
KN538811.1_FG025, KN538694.1_FG081, KN539043.1_FG015, KN539022.1_FG016, KN540169.1_FG007, KN539256.1_FG011, KN538977.1_FG014, KN541434.1_FG001, KN539236.1_FG007, KN540113.1_FG005, KN540335.1_FG006, KN539020.1_FG005, KN538803.1_FG037, KN538688.1_FG005, KN538682.1_FG132, KN540792.1_FG002, KN540063.1_FG004, KN541749.1_FG005, KN540437.1_FG001, KN538914.1_FG014, KN538758.1_FG044, KN538910.1_FG012, KN539395.1_FG003, KN538869.1_FG030, KN538712.1_FG068,
KN539602.1_FG003, KN541627.1_FG002, KN539235.1_FG007, KN538682.1_FG027, KN538969.1_FG004, KN539563.1_FG008, KN538687.1_FG150, KN538898.1_FG019, KN538812.1_FG006, KN538737.1_FG039, KN538693.1_FG101, KN538711.1_FG011, KN539620.1_FG003, KN538731.1_FG012, KN538953.1_FG006, KN539120.1_FG004, KN538692.1_FG009, KN538919.1_FG014, KN539047.1_FG003, KN538872.1_FG013, KN539537.1_FG001, KN539287.1_FG008, KN539092.1_FG005, KN538685.1_FG052, KN540634.1_FG005,
KN540109.1_FG002, KN539267.1_FG004, KN538734.1_FG027, KN539100.1_FG003, KN538849.1_FG011, KN539276.1_FG011, KN539726.1_FG005, KN538711.1_FG006, KN538866.1_FG038, KN539183.1_FG007, KN539478.1_FG011, KN539810.1_FG004, KN539165.1_FG002, KN538814.1_FG008, KN538690.1_FG137, KN538966.1_FG014, KN539997.1_FG001, KN539732.1_FG005, KN539920.1_FG003, KN539434.1_FG006, KN538770.1_FG041, KN538693.1_FG046, KN539730.1_FG006, KN539763.1_FG001, KN540209.1_FG005,
KN539910.1_FG005, KN538695.1_FG106, KN539067.1_FG021, KN540176.1_FG007, KN538899.1_FG002, KN538715.1_FG108, KN539023.1_FG001, KN540437.1_FG005, KN540667.1_FG003, KN541928.1_FG003, KN539226.1_FG006, KN541918.1_FG002, KN539343.1_FG002, KN538788.1_FG022, KN538833.1_FG008, KN538841.1_FG017, KN538689.1_FG051, KN538715.1_FG103, KN538751.1_FG050, KN539372.1_FG004, KN538725.1_FG107, KN539550.1_FG004, KN538875.1_FG012, KN539772.1_FG001, KN538989.1_FG015,
KN539974.1_FG002, KN538814.1_FG006, KN539292.1_FG002, KN538970.1_FG011, KN538840.1_FG001, KN538717.1_FG046, KN538766.1_FG047, KN538842.1_FG002, KN538984.1_FG008, KN538722.1_FG045, KN538714.1_FG033, KN543062.1_FG001, KN538875.1_FG030, KN539156.1_FG009, KN538806.1_FG019, KN539591.1_FG007, KN539863.1_FG007, KN540265.1_FG004, KN538981.1_FG004, KN538759.1_FG023, KN538803.1_FG032, KN539317.1_FG001, KN538835.1_FG009, KN539149.1_FG014, KN538775.1_FG031,
KN539173.1_FG012, KN539549.1_FG004, KN538753.1_FG048, KN538748.1_FG015, KN538994.1_FG011, KN539057.1_FG007, KN538688.1_FG015, KN538966.1_FG010, KN538712.1_FG026, KN538922.1_FG008, KN542063.1_FG002, KN538723.1_FG056, KN539929.1_FG001, KN538921.1_FG014, KN539241.1_FG015, KN538761.1_FG007, KN539152.1_FG006, KN539879.1_FG002, KN539956.1_FG003, KN538815.1_FG046, KN539718.1_FG001, KN539312.1_FG006, KN539352.1_FG006, KN538774.1_FG014, KN539354.1_FG001,
KN540874.1_FG001, KN538750.1_FG013, KN539461.1_FG008, KN538983.1_FG018, KN540070.1_FG002, KN539771.1_FG004, KN538718.1_FG012, KN539253.1_FG012, KN538872.1_FG037, KN539353.1_FG009, KN539704.1_FG009, KN539457.1_FG006, KN538776.1_FG039, KN539575.1_FG007, KN539119.1_FG008, KN538815.1_FG010, KN540007.1_FG005, KN538743.1_FG047, KN538987.1_FG003, KN539418.1_FG003, KN538723.1_FG003, KN539095.1_FG014, KN538845.1_FG005, KN539224.1_FG016, KN538877.1_FG016,
KN538719.1_FG049, KN539268.1_FG010, KN538824.1_FG004, KN539129.1_FG001, KN541091.1_FG002, KN539002.1_FG007, KN538718.1_FG116, KN542422.1_FG002, KN538734.1_FG006, KN538900.1_FG012, KN538788.1_FG019, KN539528.1_FG005, KN539282.1_FG004, KN538692.1_FG065, KN539637.1_FG009, KN538917.1_FG007, KN538703.1_FG004, KN538747.1_FG002, KN539631.1_FG007, KN539017.1_FG010, KN539482.1_FG004, KN538703.1_FG017, KN538986.1_FG022, KN542705.1_FG001, KN538739.1_FG005,
KN540079.1_FG002, KN540238.1_FG003, KN538714.1_FG040, KN540746.1_FG002, KN538967.1_FG010, KN538771.1_FG045, KN539122.1_FG008, KN541601.1_FG001, KN539685.1_FG006, KN541043.1_FG001, KN539030.1_FG003, KN538731.1_FG038, KN538794.1_FG003, KN539133.1_FG015, KN538895.1_FG035, KN538709.1_FG018, KN538760.1_FG014, KN538902.1_FG001, KN539777.1_FG002, KN538915.1_FG007, KN538806.1_FG044, KN539127.1_FG009, KN539179.1_FG010, KN538692.1_FG116, KN540930.1_FG003,
KN538959.1_FG009, KN538984.1_FG011, KN539405.1_FG014, KN538746.1_FG036, KN542733.1_FG002, KN538733.1_FG016, KN541004.1_FG001, KN539270.1_FG011, KN539476.1_FG001, KN539528.1_FG001, KN540340.1_FG001, KN538901.1_FG026, KN538684.1_FG014, KN538718.1_FG054, KN539508.1_FG006, KN538945.1_FG011, KN540120.1_FG003, KN539108.1_FG007, KN540011.1_FG005, KN539145.1_FG013, KN540819.1_FG003, KN540327.1_FG002, KN540655.1_FG004, KN542751.1_FG001, KN539561.1_FG004,
KN538784.1_FG002, KN539270.1_FG008, KN539013.1_FG006, KN538725.1_FG066, KN540322.1_FG004, KN539743.1_FG005, KN538785.1_FG002, KN538864.1_FG016, KN538682.1_FG220, KN538723.1_FG005, KN541729.1_FG003, KN538687.1_FG207, KN541591.1_FG001, KN539013.1_FG011, KN538855.1_FG013, KN539346.1_FG008, KN538999.1_FG008, KN538681.1_FG214, KN539222.1_FG006, KN538971.1_FG006, KN538902.1_FG010, KN540249.1_FG001, KN539869.1_FG001, KN539095.1_FG006, KN539100.1_FG008,
KN539996.1_FG003, KN538777.1_FG052, KN539163.1_FG002, KN539835.1_FG005, KN538970.1_FG002, KN539635.1_FG003, KN538912.1_FG001, KN538838.1_FG008, KN538979.1_FG016, KN541166.1_FG001, KN540045.1_FG004, KN538696.1_FG089, KN541871.1_FG002, KN538972.1_FG011, KN539963.1_FG001, KN538713.1_FG093, KN538830.1_FG013, KN540267.1_FG001, KN538976.1_FG010, KN539915.1_FG007, KN540256.1_FG006, KN538928.1_FG008, KN540329.1_FG001, KN538928.1_FG003, KN538829.1_FG029,
KN540619.1_FG005, KN539211.1_FG011, KN538756.1_FG055, KN539195.1_FG005, KN538690.1_FG036, KN542760.1_FG002, KN540100.1_FG001, KN538745.1_FG017, KN538713.1_FG053, KN539535.1_FG002, KN539337.1_FG001, KN539253.1_FG013, KN538722.1_FG008, KN538969.1_FG022, KN539464.1_FG004, KN540584.1_FG002, KN538881.1_FG011, KN539183.1_FG009, KN540166.1_FG003, KN539304.1_FG003, KN538790.1_FG017, KN539477.1_FG005, KN541868.1_FG003, KN539418.1_FG001, KN539485.1_FG006,
KN538863.1_FG005, KN538963.1_FG017, KN538930.1_FG007, KN538798.1_FG001, KN538681.1_FG261, KN539416.1_FG001, KN539009.1_FG016, KN538838.1_FG003, KN538949.1_FG010, KN539641.1_FG008, KN538702.1_FG127, KN538956.1_FG023, KN539187.1_FG008, KN539917.1_FG003, KN538765.1_FG006, KN538885.1_FG054, KN538684.1_FG002, KN538728.1_FG038, KN538696.1_FG121, KN538787.1_FG014, KN539252.1_FG014, KN540298.1_FG004, KN538692.1_FG035, KN540687.1_FG001, KN540858.1_FG004,
KN538956.1_FG018, KN539343.1_FG007, KN539029.1_FG010, KN539205.1_FG005, KN539916.1_FG004, KN538752.1_FG011, KN538778.1_FG032, KN539253.1_FG016, KN538695.1_FG007, KN539176.1_FG015, KN539325.1_FG005, KN538771.1_FG037, KN539080.1_FG011, KN539458.1_FG005, KN538690.1_FG093, KN539405.1_FG003, KN539335.1_FG007, KN539068.1_FG011, KN538899.1_FG003, KN539496.1_FG014, KN538865.1_FG004, KN538702.1_FG132, KN540057.1_FG004, KN541301.1_FG002, KN539628.1_FG002,
KN541099.1_FG003, KN538781.1_FG060, KN539289.1_FG007, KN539014.1_FG002, KN539423.1_FG004, KN538976.1_FG005, KN538728.1_FG011, KN538684.1_FG019, KN538723.1_FG019, KN539031.1_FG002, KN540094.1_FG002, KN538791.1_FG002, KN539121.1_FG001, KN538717.1_FG087, KN538781.1_FG013, KN540172.1_FG003, KN539028.1_FG013, KN538723.1_FG050, KN538719.1_FG047, KN538705.1_FG048, KN539035.1_FG006, KN538875.1_FG031, KN539245.1_FG010, KN541083.1_FG002, KN538985.1_FG016,
KN538742.1_FG059, KN539231.1_FG010, KN538723.1_FG097, KN539386.1_FG006, KN540245.1_FG001, KN538765.1_FG018, KN539584.1_FG005, KN538700.1_FG005, KN538837.1_FG039, KN539535.1_FG003, KN538681.1_FG270, KN538883.1_FG007, KN540428.1_FG002, KN539594.1_FG001, KN541016.1_FG003, KN539409.1_FG001, KN539433.1_FG001, KN540139.1_FG001, KN538818.1_FG016, KN538770.1_FG008, KN540911.1_FG001, KN541662.1_FG003, KN540259.1_FG001, KN538909.1_FG020, KN539277.1_FG005,
KN538807.1_FG009, KN538690.1_FG088, KN539392.1_FG014, KN538920.1_FG020, KN538710.1_FG053, KN539219.1_FG007, KN538915.1_FG011, KN539470.1_FG012, KN539320.1_FG005, KN540178.1_FG001, KN538725.1_FG096, KN538983.1_FG007, KN538979.1_FG014, KN538878.1_FG003, KN538731.1_FG070, KN541308.1_FG002, KN539345.1_FG007, KN538727.1_FG044, KN540031.1_FG001, KN539356.1_FG007, KN538741.1_FG017, KN538757.1_FG017, KN538986.1_FG019, KN538738.1_FG006, KN540630.1_FG005,
KN538682.1_FG003, KN539022.1_FG005, KN538830.1_FG007, KN538856.1_FG024, KN538690.1_FG121, KN538952.1_FG006, KN538691.1_FG102, KN539124.1_FG012, KN539700.1_FG007, KN539584.1_FG008, KN540203.1_FG006, KN541144.1_FG001, KN538840.1_FG013, KN541918.1_FG001, KN539508.1_FG010, KN538815.1_FG044, KN539030.1_FG002, KN539277.1_FG013, KN539839.1_FG009, KN538986.1_FG014, KN539095.1_FG019, KN539655.1_FG004, KN538855.1_FG006, KN540232.1_FG005, KN538687.1_FG066

Regulon: KN539827.1_FG005 targets
